One subsystem of EMBL GEMs Geothrix fermentans DSM 14018, a genome-scale metabolic model of Geothrix fermentans DSM 14018: 3 reactions and 3 genes.
The model file names no subsystems; reactions are grouped by the subsystem or pathway that their identifiers have in BiGG, VMH, KEGG or MetaCyc, so a group may be only a fragment of its pathway.

- L-2-Amino-3-oxobutanoate + CoA → Acetyl-CoA + Glycine in the cytosol. Glycine C acetyltransferase  irreversible (EC 2.3.1.37), encoded by WP_026853790.1.
- L-Allo-threonine → Acetaldehyde + Glycine in the cytosol. L-allo-Threonine Aldolase (EC 4.1.2.5), encoded by WP_026852417.1 or WP_026854155.1.
- L-Threonine → Acetaldehyde + Glycine in the cytosol. Threonine aldolase (EC 4.1.2.5), encoded by WP_026852417.1 or WP_026854155.1.

Genes: WP_026853790.1, WP_026852417.1, WP_026854155.1

Subsystem: Glycine, serine, alanine, and threonine metabolism